Pathway: Valine, leucine and isoleucine biosynthesis - Serratia sarumanii
KEGG pathway ssar00290
Organism: Serratia sarumanii (Prokaryotes > Bacteria > Enterobacteria > Serratia)
Genes are placed on KEGG's reference pathway by orthology. The organism may not use every step.
Only part of this genome's gene assignments is listed here.
Class: Metabolism > Amino acid metabolism

## Valine/isoleucine biosynthesis, pyruvate => valine / 2-oxobutanoate => isoleucine (module M00019, complete in this genome)
1) Pyruvate => (S)-2-Acetolactate. (S)-2-Acetolactate + CO2 <=> 2 Pyruvate (R00226, EC 2.2.1.6). Catalysed by acetolactate synthase I/II/III large subunit: ilvB (SSARUM_000662), ilvI (SSARUM_000677), alsS (SSARUM_003421), SSARUM_003956, ilvG (SSARUM_004615); acetolactate synthase I/III small subunit: ilvN (SSARUM_000661), ilvN (SSARUM_000678); acetolactate synthase II small subunit: ilvM (SSARUM_004614).
2) (S)-2-Acetolactate <=> 3-Hydroxy-3-methyl-2-oxobutanoic acid (R05071, EC 1.1.1.86). Catalysed by ketol-acid reductoisomerase: ilvC (SSARUM_004606).
3) 3-Hydroxy-3-methyl-2-oxobutanoic acid <=> (R)-2,3-Dihydroxy-3-methylbutanoate. (R)-2,3-Dihydroxy-3-methylbutanoate + NADP+ <=> 3-Hydroxy-3-methyl-2-oxobutanoic acid + NADPH + H+ (R04440, EC 1.1.1.86). Catalysed by ketol-acid reductoisomerase: ilvC.
Alternative to steps 2-3: (S)-2-Acetolactate => (R)-2,3-Dihydroxy-3-methylbutanoate. (R)-2,3-Dihydroxy-3-methylbutanoate + NADP+ <=> (S)-2-Acetolactate + NADPH + H+ (R04439, EC 1.1.1.86). Catalysed by ketol-acid reductoisomerase: ilvC.
4) (R)-2,3-Dihydroxy-3-methylbutanoate => 3-Methyl-2-oxobutanoic acid. (R)-2,3-Dihydroxy-3-methylbutanoate <=> 3-Methyl-2-oxobutanoic acid + H2O (R04441, EC 4.2.1.9). Catalysed by dihydroxy-acid dehydratase: ilvD (SSARUM_004612).
5) 3-Methyl-2-oxobutanoic acid => L-Valine. L-Valine + 2-Oxoglutarate <=> 3-Methyl-2-oxobutanoic acid + L-Glutamate (R01214, EC 2.6.1.42). Catalysed by branched-chain amino acid aminotransferase: SSARUM_004613.
6) New starting compound: 2-Oxobutanoate => (S)-2-Aceto-2-hydroxybutanoate. Pyruvate + 2-Oxobutanoate <=> (S)-2-Aceto-2-hydroxybutanoate + CO2 (R08648, EC 2.2.1.6). Catalysed by acetolactate synthase I/II/III large subunit: ilvB, ilvI, alsS, SSARUM_003956, ilvG; acetolactate synthase I/III small subunit: ilvN; acetolactate synthase II small subunit: ilvM.
7) (S)-2-Aceto-2-hydroxybutanoate <=> (R)-3-Hydroxy-3-methyl-2-oxopentanoate (R05069, EC 1.1.1.86). Catalysed by ketol-acid reductoisomerase: ilvC.
8) (R)-3-Hydroxy-3-methyl-2-oxopentanoate <=> (R)-2,3-Dihydroxy-3-methylpentanoate. (R)-2,3-Dihydroxy-3-methylpentanoate + NADP+ <=> (R)-3-Hydroxy-3-methyl-2-oxopentanoate + NADPH + H+ (R05068, EC 1.1.1.86). Catalysed by ketol-acid reductoisomerase: ilvC.
9) (R)-2,3-Dihydroxy-3-methylpentanoate => (S)-3-Methyl-2-oxopentanoic acid. (R)-2,3-Dihydroxy-3-methylpentanoate <=> (S)-3-Methyl-2-oxopentanoic acid + H2O (R05070, EC 4.2.1.9). Catalysed by dihydroxy-acid dehydratase: ilvD.
10) (S)-3-Methyl-2-oxopentanoic acid => L-Isoleucine. L-Isoleucine + 2-Oxoglutarate <=> (S)-3-Methyl-2-oxopentanoic acid + L-Glutamate (R02199, EC 2.6.1.42). Catalysed by branched-chain amino acid aminotransferase: SSARUM_004613.

## Leucine biosynthesis, 2-oxoisovalerate => 2-oxoisocaproate (module M00432, complete in this genome)
1) 3-Methyl-2-oxobutanoic acid + Acetyl-CoA => alpha-Isopropylmalate. alpha-Isopropylmalate + CoA <=> Acetyl-CoA + 3-Methyl-2-oxobutanoic acid + H2O (R01213, EC 2.3.3.13). Catalysed by 2-isopropylmalate synthase: leuA (SSARUM_000674), leuA (SSARUM_001802).
2) alpha-Isopropylmalate <=> (2R,3S)-3-Isopropylmalate. alpha-Isopropylmalate <=> 2-Isopropylmaleate + H2O (R03968, EC 4.2.1.33). Catalysed by 3-isopropylmalate/(R)-2-methylmalate dehydratase large subunit: leuC (SSARUM_000672); 3-isopropylmalate/(R)-2-methylmalate dehydratase small subunit: leuD (SSARUM_000671). Then: (2R,3S)-3-Isopropylmalate <=> 2-Isopropylmaleate + H2O (R04001, EC 4.2.1.33). Catalysed by 3-isopropylmalate/(R)-2-methylmalate dehydratase large subunit: leuC; 3-isopropylmalate/(R)-2-methylmalate dehydratase small subunit: leuD.
3) (2R,3S)-3-Isopropylmalate => 4-Methyl-2-oxopentanoate. (2R,3S)-3-Isopropylmalate + NAD+ <=> (2S)-2-Isopropyl-3-oxosuccinate + NADH + H+ (R04426, EC 1.1.1.85). Catalysed by 3-isopropylmalate dehydrogenase: leuB (SSARUM_000673). Then: 4-Methyl-2-oxopentanoate + CO2 <=> (2S)-2-Isopropyl-3-oxosuccinate (R01652). Non-enzymatic.

## Isoleucine biosynthesis, pyruvate => 2-oxobutanoate (module M00535, partly present)
1) Pyruvate => (R)-2-Methylmalate. Reaction R07399.
2) (R)-2-Methylmalate => 2-Methylmaleate. (R)-2-Methylmalate <=> 2-Methylmaleate + H2O (R03896, EC 4.2.1.35). Catalysed by 3-isopropylmalate/(R)-2-methylmalate dehydratase large subunit: leuC; 3-isopropylmalate/(R)-2-methylmalate dehydratase small subunit: leuD.
3) 2-Methylmaleate => D-erythro-3-Methylmalate. 2-Methylmaleate + H2O <=> D-erythro-3-Methylmalate (R03898, EC 4.2.1.35). Catalysed by 3-isopropylmalate/(R)-2-methylmalate dehydratase large subunit: leuC; 3-isopropylmalate/(R)-2-methylmalate dehydratase small subunit: leuD.
4) D-erythro-3-Methylmalate => 2-Oxobutanoate. 2-Oxobutanoate + CO2 + NADH + H+ <=> D-erythro-3-Methylmalate + NAD+ (R00994, EC 1.1.1.85). Catalysed by 3-isopropylmalate dehydrogenase: leuB.

## Further reactions
L-Threonine => 2-Oxobutanoate. L-Threonine <=> 2-Oxobutanoate + Ammonia (R00996, EC 4.3.1.19). Catalysed by threonine dehydratase: SSARUM_000007, ilvA (SSARUM_004611).
3-Methyl-2-oxobutanoic acid <=> L-Valine. L-Valine + Pyruvate <=> 3-Methyl-2-oxobutanoic acid + L-Alanine (R01215, EC 2.6.1.66). Catalysed by valine--pyruvate aminotransferase: SSARUM_000016; alanine-synthesizing transaminase: SSARUM_003284.
L-Leucine <=> 4-Methyl-2-oxopentanoate. L-Leucine + 2-Oxoglutarate <=> 4-Methyl-2-oxopentanoate + L-Glutamate (R01090, EC 2.6.1.42). Catalysed by branched-chain amino acid aminotransferase: SSARUM_004613.

## Modules complete in this genome
Valine/isoleucine biosynthesis, pyruvate => valine / 2-oxobutanoate => isoleucine (M00019)
Isoleucine biosynthesis, threonine => 2-oxobutanoate => isoleucine (M00570)
Leucine biosynthesis, 2-oxoisovalerate => 2-oxoisocaproate (M00432)
